Peptidoglycan biosynthesis in Pseudaquabacterium pictum

Class: Cell wall biogenesis. Proteins placed by automatic annotation (unreviewed entries).

Member: D-alanine--D-alanine ligase (EC 6.3.2.4). Genes: ddl (AQPW35_31680, A0A480AVD0)
  2 D-alanine + ATP = D-alanyl-D-alanine + ADP + phosphate + H(+) [RHEA:11224]
Member: UDP-N-acetylmuramate dehydrogenase (EC 1.3.1.98). Genes: murB (AQPW35_40920, A0A480AUC0)
  UDP-N-acetyl-alpha-D-muramate + NADP(+) = UDP-N-acetyl-3-O-(1-carboxyvinyl)-alpha-D-glucosamine + NADPH + H(+) [RHEA:12248]
Member: glutamate racemase (EC 5.1.1.3). Genes: murI (AQPW35_25270, A0A480AR86)
  L-glutamate = D-glutamate [RHEA:12813]
Member: UDP-N-acetylmuramoyl-L-alanine--D-glutamate ligase (EC 6.3.2.9). Genes: murD (AQPW35_31720, A0A480ARP5)
  UDP-N-acetyl-alpha-D-muramoyl-L-alanine + D-glutamate + ATP = UDP-N-acetyl-alpha-D-muramoyl-L-alanyl-D-glutamate + ADP + phosphate + H(+) [RHEA:16429]
Member: UDP-N-acetylglucosamine 1-carboxyvinyltransferase (EC 2.5.1.7). Genes: murA (AQPW35_32420, A0A480ARX0)
  phosphoenolpyruvate + UDP-N-acetyl-alpha-D-glucosamine = UDP-N-acetyl-3-O-(1-carboxyvinyl)-alpha-D-glucosamine + phosphate [RHEA:18681]
Member: UDP-N-acetylmuramate--L-alanine ligase (EC 6.3.2.8). Genes: murC (AQPW35_31690, A0A480AZ45)
  UDP-N-acetyl-alpha-D-muramate + L-alanine + ATP = UDP-N-acetyl-alpha-D-muramoyl-L-alanine + ADP + phosphate + H(+) [RHEA:23372]
Member: UDP-N-acetylmuramoyl-L-alanyl-D-glutamate--2,6-diaminopimelate ligase (EC 6.3.2.13). Genes: murE (AQPW35_31750, A0A480AR95)
  UDP-N-acetyl-alpha-D-muramoyl-L-alanyl-D-glutamate + meso-2,6-diaminopimelate + ATP = UDP-N-acetyl-alpha-D-muramoyl-L-alanyl-gamma-D-glutamyl-meso-2,6-diaminopimelate + ADP + phosphate + H(+) [RHEA:23676]
Member: peptidoglycan glycosyltransferase (EC 2.4.99.28). Genes: mtgA (AQPW35_32920, A0A480AS23), ftsW (AQPW35_31710, A0A480AT98), mrcA (AQPW35_44130, A0A480AYJ4), mrdB (AQPW35_52780, A0A480B1G8), AQPW35_53260 (A0A480B2W8)
  [GlcNAc-(1->4)-Mur2Ac(oyl-L-Ala-gamma-D-Glu-L-Lys-D-Ala-D-Ala)](n)-di-trans,octa-cis-undecaprenyl diphosphate + beta-D-GlcNAc-(1->4)-Mur2Ac(oyl-L-Ala-gamma-D-Glu-L-Lys-D-Ala-D-Ala)-di-trans,octa-cis-undecaprenyl diphosphate = [GlcNAc-(1->4)-Mur2Ac(oyl-L-Ala-gamma-D-Glu-L-Lys-D-Ala-D-Ala)](n+1)-di-trans,octa-cis-undecaprenyl diphosphate + di-trans,octa-cis-undecaprenyl diphosphate + H(+) [RHEA:23708]
Member: UDP-N-acetylmuramoyl-tripeptide--D-alanyl-D-alanine ligase (EC 6.3.2.10). Genes: murF (AQPW35_31740, A0A480ARM2)
  D-alanyl-D-alanine + UDP-N-acetyl-alpha-D-muramoyl-L-alanyl-gamma-D-glutamyl-meso-2,6-diaminopimelate + ATP = UDP-N-acetyl-alpha-D-muramoyl-L-alanyl-gamma-D-glutamyl-meso-2,6-diaminopimeloyl-D-alanyl-D-alanine + ADP + phosphate + H(+) [RHEA:28374]
Member: phospho-N-acetylmuramoyl-pentapeptide-transferase (EC 2.7.8.13). Genes: mraY (AQPW35_31730, A0A480AV94)
  UDP-N-acetyl-alpha-D-muramoyl-L-alanyl-gamma-D-glutamyl-meso-2,6-diaminopimeloyl-D-alanyl-D-alanine + di-trans,octa-cis-undecaprenyl phosphate = di-trans,octa-cis-undecaprenyl diphospho-N-acetyl-alpha-D-muramoyl-L-alanyl-D-glutamyl-meso-2,6-diaminopimeloyl-D-alanyl-D-alanine + UMP [RHEA:28386]
Member: undecaprenyldiphospho-muramoylpentapeptide beta-N-acetylglucosaminyltransferase (EC 2.4.1.227). Genes: murG (AQPW35_31700, A0A480AR18)
  di-trans,octa-cis-undecaprenyl diphospho-N-acetyl-alpha-D-muramoyl-L-alanyl-D-glutamyl-meso-2,6-diaminopimeloyl-D-alanyl-D-alanine + UDP-N-acetyl-alpha-D-glucosamine = di-trans,octa-cis-undecaprenyl diphospho-[N-acetyl-alpha-D-glucosaminyl-(1->4)]-N-acetyl-alpha-D-muramoyl-L-alanyl-D-glutamyl-meso-2,6-diaminopimeloyl-D-alanyl-D-alanine + UDP + H(+) [RHEA:31227]
Other members. Genes: murJ (AQPW35_41250, A0A480AU29), ftsI (AQPW35_31760, A0A480AWC8), AQPW35_47810 (A0A480AXM5), mrdA (AQPW35_52790, A0A480B538)
